Pathway: Ubiquinone and other terpenoid-quinone biosynthesis - Roseiflexus sp. RS-1
KEGG pathway rrs00130
Organism: Roseiflexus sp. RS-1 (Prokaryotes > Bacteria > Chloroflexota > Roseiflexus)
Derived from the reference map by orthology, which does not show that the pathway is active here.
Class: Metabolism > Metabolism of cofactors and vitamins

Menaquinone biosynthesis, chorismate (+ polyprenyl-PP) => menaquinol (module M00116, complete in this genome)
1) Chorismate <=> Isochorismate (R01717, EC 5.4.4.2). Catalysed by menaquinone-specific isochorismate synthase: RoseRS_0026.
2) Isochorismate => 2-Succinyl-5-enolpyruvyl-6-hydroxy-3-cyclohexene-1-carboxylate. Isochorismate + 2-Oxoglutarate <=> 2-Succinyl-5-enolpyruvyl-6-hydroxy-3-cyclohexene-1-carboxylate + CO2 (R08165, EC 2.2.1.9). Catalysed by 2-succinyl-5-enolpyruvyl-6-hydroxy-3-cyclohexene-1-carboxylate synthase: RoseRS_0025.
3) 2-Succinyl-5-enolpyruvyl-6-hydroxy-3-cyclohexene-1-carboxylate => (1R,6R)-6-Hydroxy-2-succinylcyclohexa-2,4-diene-1-carboxylate. 2-Succinyl-5-enolpyruvyl-6-hydroxy-3-cyclohexene-1-carboxylate <=> (1R,6R)-6-Hydroxy-2-succinylcyclohexa-2,4-diene-1-carboxylate + Pyruvate (R08166, EC 4.2.99.20). Catalysed by 2-succinyl-6-hydroxy-2,4-cyclohexadiene-1-carboxylate synthase: RoseRS_4115.
4) (1R,6R)-6-Hydroxy-2-succinylcyclohexa-2,4-diene-1-carboxylate => 2-Succinylbenzoate. 2-Succinylbenzoate + H2O <=> (1R,6R)-6-Hydroxy-2-succinylcyclohexa-2,4-diene-1-carboxylate (R04031, EC 4.2.1.113). Catalysed by o-succinylbenzoate synthase: RoseRS_2859.
5) 2-Succinylbenzoate => 2-Succinylbenzoyl-CoA. ATP + 2-Succinylbenzoate + CoA <=> AMP + Diphosphate + 2-Succinylbenzoyl-CoA (R04030, EC 6.2.1.26). Catalysed by o-succinylbenzoate---CoA ligase: RoseRS_0023.
6) 2-Succinylbenzoyl-CoA <=> 1,4-Dihydroxy-2-naphthoyl-CoA. 2-Succinylbenzoyl-CoA <=> 1,4-Dihydroxy-2-naphthoyl-CoA + H2O (R07263, EC 4.1.3.36). Catalysed by naphthoate synthase: RoseRS_0024.
7) 1,4-Dihydroxy-2-naphthoyl-CoA => 1,4-Dihydroxy-2-naphthoate. 1,4-Dihydroxy-2-naphthoyl-CoA + H2O <=> 1,4-Dihydroxy-2-naphthoate + CoA (R07262, EC 3.1.2.28). Catalysed by 1,4-dihydroxy-2-naphthoyl-CoA hydrolase: RoseRS_2446.
8) 1,4-Dihydroxy-2-naphthoate + all-trans-Polyprenyl diphosphate => Demethylmenaquinol. all-trans-Polyprenyl diphosphate + 1,4-Dihydroxy-2-naphthoate <=> Demethylmenaquinol + Diphosphate + CO2 (R10757, EC 2.5.1.74). Catalysed by 1,4-dihydroxy-2-naphthoate polyprenyltransferase: RoseRS_1492.
9) Demethylmenaquinol => Menaquinol. Demethylmenaquinol + S-Adenosyl-L-methionine <=> Menaquinol + S-Adenosyl-L-homocysteine (R09736, EC 2.1.1.163). Catalysed by demethylmenaquinone methyltransferase / 2-methoxy-6-polyprenyl-1,4-benzoquinol methylase: RoseRS_2185.

Further reactions
- 2-Methoxy-6-all-trans-polyprenyl-1,4-benzoquinol => 5-Methoxy-2-methyl-3-(all-trans-polyprenyl)benzene-1,4-diol. S-Adenosyl-L-methionine + 2-Methoxy-6-all-trans-polyprenyl-1,4-benzoquinol <=> S-Adenosyl-L-homocysteine + 5-Methoxy-2-methyl-3-(all-trans-polyprenyl)benzene-1,4-diol (R09737, EC 2.1.1.201). Catalysed by demethylmenaquinone methyltransferase / 2-methoxy-6-polyprenyl-1,4-benzoquinol methylase: RoseRS_2185.
- Phylloquinone => Phylloquinol. Phylloquinone + NADH + H+ <=> Phylloquinol + NAD+ (R03816, EC 1.6.5.2). Catalysed by NAD(P)H dehydrogenase (quinone): RoseRS_0566.
- Menaquinone => Menaquinol. Menaquinone + H+ + NADH <=> Menaquinol + NAD+ (R02964, EC 1.6.5.2). Catalysed by NAD(P)H dehydrogenase (quinone): RoseRS_0566.
- 2-Polyprenyl-6-methoxy-1,4-benzoquinone + S-Adenosyl-L-methionine <=> 2-Polyprenyl-3-methyl-6-methoxy-1,4-benzoquinone + S-Adenosyl-L-homocysteine (R08774). Catalysed by demethylmenaquinone methyltransferase / 2-methoxy-6-polyprenyl-1,4-benzoquinol methylase: RoseRS_2185.

Modules complete in this genome
- Menaquinone biosynthesis, chorismate (+ polyprenyl-PP) => menaquinol (M00116)
